# Photosynthesis > photophosphorylation > photosystem II > repair and reassembly cycle > stabilizing factor (ELIP)

Organism: Saccharum spontaneum
Source: MapMan bin assignment (PLAZA 5.0)

Genes assigned to this bin (9):
Sspon.02G0023520-2P Sspon.02G0023520-1P Sspon.02G0023520-3P Sspon.02G0023520-3C Sspon.02G0023510-2B Sspon.02G0023510-1A Sspon.02G0023510-3D Sspon.02G0023520-2B Sspon.02G0023520-4D

Identifier: 1.1.1.4.3
Parent bin: Photosynthesis > photophosphorylation > photosystem II > repair and reassembly cycle
